Isopentenyl diphosphate biosynthesis via DXP pathway in Taxus x media

Class: Isoprenoid biosynthesis. Proteins placed by automatic annotation (unreviewed entries).

Sub-pathway: isopentenyl diphosphate from 1-deoxy-D-xylulose 5-phosphate
Step 1 of 6: 1-deoxy-D-xylulose-5-phosphate reductoisomerase (EC 1.1.1.267). Genes: DXR (Q2VWR8)
  2-C-methyl-D-erythritol 4-phosphate + NADP(+) = 1-deoxy-D-xylulose 5-phosphate + NADPH + H(+) [RHEA:13717]
Step 4 of 6: 2-C-methyl-D-erythritol 2,4-cyclodiphosphate synthase (EC 4.6.1.12). Genes: MECPS (D3G6G3)
  4-CDP-2-C-methyl-D-erythritol 2-phosphate = 2-C-methyl-D-erythritol 2,4-cyclic diphosphate + CMP [RHEA:23864]

Not placed at a step:
Other members. Genes: MECT (E6Y2G1)
